D-ribose degradation in Glaciimonas immobilis

Class: Carbohydrate metabolism. Proteins placed by automatic annotation (unreviewed entries).

Sub-pathway: D-ribose 5-phosphate from beta-D-ribopyranose
Step 1 of 2: D-ribose pyranase (EC 5.4.99.62). Genes: rbsD (HNR39_004141, A0A840RUL2)
  beta-D-ribopyranose = beta-D-ribofuranose [RHEA:25432]
Step 2 of 2: ribokinase (EC 2.7.1.15). Genes: rbsK (HNR39_004140, A0A840RZI9)
  D-ribose + ATP = D-ribose 5-phosphate + ADP + H(+) [RHEA:13697]
